Heme O biosynthesis in Streptomyces zinciresistens K42

Class: Porphyrin-containing compound metabolism. Proteins placed by automatic annotation (unreviewed entries).

Sub-pathway: heme O from protoheme
Step 1 of 1: heme o synthase (EC 2.5.1.141). Genes: ctaB (SZN_21231, G2GFG2)
  heme b + (2E,6E)-farnesyl diphosphate + H2O = Fe(II)-heme o + diphosphate [RHEA:28070]
